Purine biosynthesis in Candidatus Bipolaricaulis anaerobius

Genome GCF_900465355.1 (Other_Bacteria); 2 of 20 orthologous groups present.

- PurB, Adenylosuccinate lyase (COG0015; EC 4.3.2.2): BARAN1_RS02000 (WP_122030663.1, 439 aa)
  (1) N(6)-(1,2-dicarboxyethyl)-AMP = fumarate + AMP. (2) (2S)-2-[5-amino-1-(5-phospho-beta-D-ribosyl)imidazole-4-carboxamido]succinate = 5-amino-1-(5-phospho-beta-D-ribosyl)imidazole-4-carboxamide + fumarate
- PurA, Adenylosuccinate synthase (COG0104; EC 6.3.4.4): BARAN1_RS01990 (WP_122030661.1, 413 aa)
  IMP + L-aspartate + GTP = N(6)-(1,2-dicarboxyethyl)-AMP + GDP + phosphate + 2 H(+)
Not found in this genome: PurF (COG0034), PurD (COG0151), PurN (COG0299), PurT (COG0027), PurU (COG0788), PurL1 (COG0046), PurL2 (COG0047), PurS (COG1828), PurM (COG0150), PurK (COG0026), PurE (COG0041), PurC (COG0152), PurH (COG0138), PurP (COG1759), PurO (COG3363), GuaB (COG0516), GuaA1 (COG0518), GuaA2 (COG0519)
